AGORA2 Lachnospiraceae nov ERR2230057: Tyrosine metabolism
Organism: Lachnospiraceae nov ERR2230057
3 reactions and 4 genes.
Reactions are grouped by the subsystem they have in other AGORA2 strains.

1. prephenate dehydrogenase, EC 1.3.1.12
   NAD+ + Prephenate => 3-(4-hydroxyphenyl)pyruvate + CO2 + NADH  (cytoplasm)
   Genes: ERR2230057.contigs.RAST.CDS.2274

2. Tyrosine Transaminase, EC 2.6.1.1, 2.6.1.5, 2.6.1.57, 2.6.1.9
   2-Oxoglutarate + L-tyrosine <=> 3-(4-hydroxyphenyl)pyruvate + L-glutamate  (cytoplasm)
   Genes: ERR2230057.contigs.RAST.CDS.1059 or ERR2230057.contigs.RAST.CDS.2519 or ERR2230057.contigs.RAST.CDS.2519 or (ERR2230057.contigs.RAST.CDS.2518 and unknown gene)

3. PrephenateNADP+ oxidoreductase(decarboxylating), EC 1.3.1.13
   NADP+ + Prephenate => 3-(4-hydroxyphenyl)pyruvate + CO2 + NADPH  (cytoplasm)
   Genes: ERR2230057.contigs.RAST.CDS.2274

Genes: ERR2230057.contigs.RAST.CDS.2274, ERR2230057.contigs.RAST.CDS.1059, ERR2230057.contigs.RAST.CDS.2519, ERR2230057.contigs.RAST.CDS.2518